(R)-mevalonate degradation in Erysipelothrix inopinata

Class: Metabolic intermediate metabolism. Proteins placed by automatic annotation (unreviewed entries).

Sub-pathway: (S)-3-hydroxy-3-methylglutaryl-CoA from (R)-mevalonate
Step 1 of 1: hydroxymethylglutaryl-CoA reductase (EC 1.1.1.88). Genes: H9L01_02260 (A0A7G9S037)
  (R)-mevalonate + 2 NAD(+) + CoA = (3S)-3-hydroxy-3-methylglutaryl-CoA + 2 NADH + 2 H(+) [RHEA:14833]
